Pathway: Carbon fixation pathways in prokaryotes - Thiomonas arsenitoxydans
KEGG pathway thi00720
Organism: Thiomonas arsenitoxydans (Prokaryotes > Bacteria > Betaproteobacteria > Thiomonas)
The steps and any description are KEGG's general ones. This genome's genes are matched to them by orthology.
Class: Metabolism > Energy metabolism

Phosphate acetyltransferase-acetate kinase pathway, acetyl-CoA => acetate (module M00579, complete in this genome):
1. Acetyl-CoA <=> Acetyl phosphate. Acetyl-CoA + Orthophosphate <=> CoA + Acetyl phosphate (R00230, EC 2.3.1.8). Catalysed by phosphate acetyltransferase: THI_1475.
2. Acetyl phosphate <=> Acetate. ATP + Acetate <=> ADP + Acetyl phosphate (R00315, EC 2.7.2.1). Catalysed by acetate kinase: ackA (THI_1474).

Reductive citrate cycle (Arnon-Buchanan cycle) (module M00173, partly present):
1. Acetyl-CoA => Pyruvate. Reaction R01196 or R10866. No gene is listed for this step.
2. Pyruvate => Phosphoenolpyruvate. ATP + Pyruvate + H2O <=> AMP + Phosphoenolpyruvate + Orthophosphate (R00199, EC 2.7.9.2). Catalysed by pyruvate, water dikinase: ppsA (THI_0513), ppsA (THI_2452).
3. Phosphoenolpyruvate => Oxaloacetate. Orthophosphate + Oxaloacetate <=> H2O + Phosphoenolpyruvate + CO2 (R00345, EC 4.1.1.31). Catalysed by phosphoenolpyruvate carboxylase: ppc (THI_2269).
4. Oxaloacetate => (S)-Malate. (S)-Malate + NAD+ <=> Oxaloacetate + NADH + H+ (R00342, EC 1.1.1.37). Catalysed by malate dehydrogenase: mdh (THI_2717).
5. (S)-Malate <=> Fumarate. (S)-Malate <=> Fumarate + H2O (R01082, EC 4.2.1.2). Catalysed by fumarate hydratase, class I: THI_2399; fumarate hydratase, class II: fumC (THI_2117).
6. Fumarate <=> Succinate. Quinone + Succinate <=> Hydroquinone + Fumarate (R02164, EC 1.3.5.1). Catalysed by succinate dehydrogenase flavoprotein subunit: sdhA (THI_2713); succinate dehydrogenase iron-sulfur subunit: sdhB (THI_2712); succinate dehydrogenase cytochrome b subunit: THI_2715; succinate dehydrogenase membrane anchor subunit: THI_2714.
7. Succinate => Succinyl-CoA. ATP + Succinate + CoA <=> ADP + Orthophosphate + Succinyl-CoA (R00405, EC 6.2.1.5). Catalysed by succinyl-CoA synthetase alpha subunit: sucD (THI_1046); succinyl-CoA synthetase beta subunit: sucC (THI_1045).
8. Succinyl-CoA => 2-Oxoglutarate. Reaction R01197. No gene is listed for this step.
9. 2-Oxoglutarate => Isocitrate. Isocitrate + NADP+ <=> 2-Oxoglutarate + CO2 + NADPH + H+ (R00267, EC 1.1.1.42). Catalysed by isocitrate dehydrogenase: icd (THI_1758).
10. Isocitrate => cis-Aconitate. Isocitrate <=> cis-Aconitate + H2O (R01900, EC 4.2.1.3). Catalysed by aconitate hydratase: acnA (THI_2722).
11. cis-Aconitate => Citrate. Citrate <=> cis-Aconitate + H2O (R01325, EC 4.2.1.3). Catalysed by aconitate hydratase: acnA.
12. Citrate => (3S)-Citryl-CoA. Reaction R01322. No gene is listed for this step.
13. (3S)-Citryl-CoA => Oxaloacetate + Acetyl-CoA. Reaction R00354. No gene is listed for this step.

Further reactions:
  Acetyl-CoA => Malonyl-CoA. ATP + Acetyl-CoA + HCO3- <=> ADP + Orthophosphate + Malonyl-CoA (R00742, EC 6.4.1.2). Catalysed by acetyl-CoA carboxylase, biotin carboxylase subunit: accC (THI_2761); acetyl-CoA carboxylase carboxyl transferase subunit alpha: accA (THI_0446); acetyl-CoA carboxylase carboxyl transferase subunit beta: accD (THI_2697); acetyl-CoA carboxylase biotin carboxyl carrier protein: accB (THI_2760).
  Acetoacetyl-CoA => Acetyl-CoA. 2 Acetyl-CoA <=> CoA + Acetoacetyl-CoA (R00238, EC 2.3.1.9). Catalysed by acetyl-CoA C-acetyltransferase: phbA1 (THI_1641), phbA2 (THI_3278).
  10-Formyltetrahydrofolate => 5,10-Methenyltetrahydrofolate. 5,10-Methenyltetrahydrofolate + H2O <=> 10-Formyltetrahydrofolate + H+ (R01655, EC 3.5.4.9). Catalysed by methylenetetrahydrofolate dehydrogenase (NADP+) / methenyltetrahydrofolate cyclohydrolase: folD (THI_2684).
  5,10-Methenyltetrahydrofolate => 5,10-Methylenetetrahydrofolate. 5,10-Methylenetetrahydrofolate + NADP+ <=> 5,10-Methenyltetrahydrofolate + NADPH (R01220, EC 1.5.1.5). Catalysed by methylenetetrahydrofolate dehydrogenase (NADP+) / methenyltetrahydrofolate cyclohydrolase: folD.
  5,10-Methylenetetrahydrofolate => 5-Methyltetrahydrofolate. 5-Methyltetrahydrofolate + NAD+ <=> 5,10-Methylenetetrahydrofolate + NADH + H+ (R07168, EC 1.5.1.54). Catalysed by methylenetetrahydrofolate reductase (NADH): THI_2562.
  Acetate => Acetyl-CoA. ATP + Acetate + CoA <=> AMP + Diphosphate + Acetyl-CoA (R00235, EC 6.2.1.1). Catalysed by acetyl-CoA synthetase: THI_1197, acsA (THI_2397).

Modules complete in this genome:
  Phosphate acetyltransferase-acetate kinase pathway, acetyl-CoA => acetate (M00579)
